Pathway: D-Amino acid metabolism - Castellaniella defragrans
KEGG pathway cdn00470
Organism: Castellaniella defragrans (Prokaryotes > Bacteria > Betaproteobacteria > Castellaniella)
Genes are placed on KEGG's reference pathway by orthology. The organism may not use every step.
Class: Metabolism > Metabolism of other amino acids

[Hydroxyproline degradation, trans-4-hydroxy-L-proline => 2-oxoglutarate (module M00948, partly present)]
(1) Hydroxyproline <=> cis-4-Hydroxy-D-proline (R03296, EC 5.1.1.8). Catalysed by 4-hydroxyproline epimerase: BN940_17211.
(2) cis-4-Hydroxy-D-proline => 1-Pyrroline-4-hydroxy-2-carboxylate. cis-4-Hydroxy-D-proline + Acceptor <=> 1-Pyrroline-4-hydroxy-2-carboxylate + Reduced acceptor (R11428, EC 1.5.99.-). Catalysed by D-hydroxyproline dehydrogenase subunit gamma: BN940_14516.
(3) 1-Pyrroline-4-hydroxy-2-carboxylate => 2,5-Dioxopentanoate. Reaction R02280. No gene is listed for this step.
(4) 2,5-Dioxopentanoate => 2-Oxoglutarate. 2,5-Dioxopentanoate + NADP+ + H2O <=> 2-Oxoglutarate + NADPH + H+ (R00264, EC 1.2.1.26). Catalysed by 2,5-dioxopentanoate dehydrogenase: BN940_03846, BN940_14371.

[Further reactions]
- D-Arginine => 5-Guanidino-2-oxopentanoate. D-Arginine + Acceptor + H2O <=> 5-Guanidino-2-oxopentanoate + Ammonia + Reduced acceptor (R11018, EC 1.4.99.6). Catalysed by D-arginine dehydrogenase: BN940_09291.
- L-Alanine <=> D-Alanine (R00401, EC 5.1.1.1). Catalysed by alanine racemase: BN940_04001, BN940_12451.
- D-Alanine => D-Alanyl-D-alanine. ATP + 2 D-Alanine <=> ADP + Orthophosphate + D-Alanyl-D-alanine (R01150, EC 6.3.2.4). Catalysed by D-alanine-D-alanine ligase: BN940_16701.
- D-Glutamate => UDP-N-acetylmuramoyl-L-alanyl-D-glutamate. ATP + UDP-N-acetylmuramoyl-L-alanine + D-Glutamate <=> ADP + Orthophosphate + UDP-N-acetylmuramoyl-L-alanyl-D-glutamate (R02783, EC 6.3.2.9). Catalysed by UDP-N-acetylmuramoylalanine--D-glutamate ligase: BN940_16721.
- L-Glutamate <=> D-Glutamate (R00260, EC 5.1.1.3). Catalysed by glutamate racemase: BN940_02416.
- D-Phenylalanine => Phenylpyruvate. D-Phenylalanine + H2O + Quinone <=> Phenylpyruvate + Ammonia + Hydroquinone (R01374, EC 1.4.5.1). Catalysed by D-amino-acid dehydrogenase: BN940_08141, BN940_17866.
- LL-2,6-Diaminoheptanedioate <=> meso-2,6-Diaminoheptanedioate (R02735, EC 5.1.1.7). Catalysed by diaminopimelate epimerase: BN940_02286.
